A KEGG organism pathway
Organism: Penaeus japonicus (kuruma prawn) (Eukaryotes > Animals > other Arthropods > Crustaceans)
Genes are placed on KEGG's reference pathway by orthology. The organism may not use every step.

Genes
* 122246970: venom dipeptidyl peptidase 4-like isoform X1 [K01278; EC 3.4.14.5]
* Egfr (122264942): epidermal growth factor receptor-like isoform X1 [K04361; EC 2.7.10.1]
* 122244422: CD81 antigen [K06508]
* LOC122242932 (122242932): lysosomal-associated membrane protein 1/2 [K06528]
* TSG101 (122244851): ESCRT-I complex subunit TSG101 [K12183]
* shrb (122261366): charged multivesicular body protein 4A/B [K12194]
* Vps4 (122257179): vacuolar protein sorting-associated protein 4-like [K12196]
* 122264018: suppressor protein of bem1/bed5 double mutants-like isoform X1 [K12196]
* Chmp1 (122242346): charged multivesicular body protein 1b-like isoform X1 [K12197]
* ALiX (122265826): programmed cell death 6-interacting protein [K12200]
* LOC122267041 (122267041): charged multivesicular body protein 7 [K15053]
* Ist1 (122266065): vacuolar protein sorting-associated protein IST1 [K19476]

Name of this pathway: Virion - Hepatitis viruses - Penaeus japonicus (kuruma prawn)
KEGG pathway pja03272
Class: Genetic Information Processing > Information processing in viruses
